EMBL GEMs Siansivirga zeaxanthinifaciens CC SAMT 1: TCA cycle
Organism: Siansivirga zeaxanthinifaciens CC SAMT 1
3 reactions and 5 genes.
The model file names no subsystems; reactions are grouped by the subsystem or pathway that their identifiers have in BiGG, VMH, KEGG or MetaCyc, so a group may be only a fragment of its pathway.

- ATP + Bicarbonate + Pyruvate => ADP + H+ + Oxaloacetate + Phosphate in the cytosol. Pyruvate carboxylase (EC 6.4.1.1), encoded by WP_044637233.1 or (WP_044637233.1 and WP_044637776.1).
- NAD+ + Dihydrolipoamide => H+ + NADH + Lipoamide in the cytosol. Pyruvate dehydrogenase (dihydrolipoamide dehydrogenase) reversible (EC 1.8.1.4), encoded by WP_044638773.1 or WP_044639109.1.
- 2-Oxoglutarate + H+ + Lipoamide <=> CO2 + S Succinyldihydrolipoamide in the cytosol. Oxoglutarate dehydrogenase (lipoamide) (EC 1.2.4.2), encoded by WP_044637818.1.